Carbohydrate-active enzymes of one genome, by CAZy family (locus or protein name [GenBank protein]).
Glycoside Hydrolases (GH) in 18 proteins; GlycosylTransferases (GT) in 33 proteins; Carbohydrate Esterases (CE) in 2 proteins; Carbohydrate-Binding Modules (CBM) in 5 proteins

GH2
  A2U20_03235 [ATW42865.1]
GH3
  A2U20_07720 [ATW43678.1]
GH23
  A2U20_00985 [ATW42479.1]
  A2U20_07030 [ATW43562.1]
  A2U20_05335 [ATW43259.1]
GH24
  A2U20_05635 [ATW43312.1]
  A2U20_06305 [ATW43432.1]
GH29
  A2U20_11235 [ATW44299.1]
GH32
  A2U20_09005 [ATW43910.1]
GH33
  A2U20_00515 [ATW42399.1]
GH35
  A2U20_04505 [ATW43108.1]
GH77
  A2U20_04720 [ATW43148.1]
GH102
  A2U20_06635 [ATW43489.1]
GH103
  A2U20_06690 [ATW44434.1]
GHnc
  A2U20_08095 [ATW43744.1]
  A2U20_10070 [ATW44097.1]
GT2
  A2U20_09600 [ATW44010.1]
  A2U20_07575 [ATW43656.1]
  A2U20_03045 [ATW42828.1]
  A2U20_03040 [ATW42827.1]
  A2U20_03740 [ATW42961.1]
GT4
  A2U20_03755 [ATW42964.1]
  A2U20_07740 [ATW43682.1]
  A2U20_03750 [ATW42963.1]
GT5
  A2U20_04960 [ATW43194.1]
GT9
  A2U20_01170 [ATW42513.1]
  A2U20_07530 [ATW43648.1]
  A2U20_09545 [ATW44001.1]
GT19
  A2U20_07475 [ATW43637.1]
GT25
  A2U20_03030 [ATW42825.1]
  A2U20_07745 [ATW43683.1]
  A2U20_07750 [ATW43684.1]
GT26
  A2U20_09720 [ATW44033.1]
GT28
  A2U20_04145 [ATW43039.1]
GT30
  A2U20_10880 [ATW44242.1]
GT32
  A2U20_09880 [ATW44064.1]
GT35
  A2U20_06715 [ATW43501.1]
  A2U20_04045 [ATW43019.1]
GT51
  A2U20_09735 [ATW44036.1]
  A2U20_04765 [ATW43156.1]
  A2U20_03420 [ATW42900.1]
GT52
  A2U20_03025 [ATW42824.1]
  A2U20_03735 [ATW42960.1]
GT56
  A2U20_09730 [ATW44035.1]
GT119
  A2U20_01365 [ATW42547.1]
  A2U20_04140 [ATW43038.1]
GT120
  A2U20_09725 [ATW44034.1]
GT129
  A2U20_03035 [ATW42826.1]
  A2U20_03745 [ATW42962.1]
CE9
  A2U20_10385 [ATW44149.1]
CE11
  A2U20_04175 [ATW43045.1]
CBM48+GH13
  A2U20_04950 [ATW43192.1]
  A2U20_04945 [ATW43191.1]
CBM50
  A2U20_03000 [ATW42820.1]
  A2U20_09960 [ATW44080.1]
  A2U20_09965 [ATW44081.1]

This is Glaesserella parasuis D74.